Protein homeostasis > ubiquitin-proteasome system > membrane-associated protein degradation > CDC48-NPL4-UFD1 chaperone complex > platform ATPase component CDC48
Eucalyptus grandis, MapMan bin assignment (PLAZA 5.0)

Identifier: 19.2.4.1.1
Parent bin: Protein homeostasis > ubiquitin-proteasome system > membrane-associated protein degradation > CDC48-NPL4-UFD1 chaperone complex

Genes assigned to this bin (7):
- LOC104415090 (cell division control protein 48 homolog C)
- LOC104417839 (cell division cycle protein 48 homolog)
- LOC104425078 (cell division cycle protein 48 homolog)
- LOC104425081 (cell division cycle protein 48 homolog)
- LOC104425083 (cell division control protein 48 homolog E)
- LOC104425084 (cell division cycle protein 48 homolog)
- LOC104453893 (cell division control protein 48 homolog B)
